Glycolysis / Gluconeogenesis - Cellulomonas chengniuliangii
KEGG pathway cche00010
Organism: Cellulomonas chengniuliangii (Prokaryotes > Bacteria > Actinomycetota > Cellulomonas)
Genes are placed on KEGG's reference pathway by orthology. The organism may not use every step.
Class: Metabolism > Carbohydrate metabolism

[Glycolysis (Embden-Meyerhof pathway), glucose => pyruvate (module M00001, complete in this genome)]
(1) alpha-D-Glucose => alpha-D-Glucose 6-phosphate. ATP + alpha-D-Glucose <=> ADP + alpha-D-Glucose 6-phosphate (R01786, EC 2.7.1.2). Catalysed by glucokinase: NP064_08875, NP064_11040. Alternatively: Polyphosphate + alpha-D-Glucose <=> Polyphosphate + alpha-D-Glucose 6-phosphate (R02189, EC 2.7.1.63). Catalysed by polyphosphate glucokinase: NP064_06275, NP064_13525.
(2) alpha-D-Glucose 6-phosphate <=> D-Fructose 6-phosphate (R13199, EC 5.3.1.9). Catalysed by glucose-6-phosphate isomerase: pgi (NP064_11090).
(3) D-Fructose 6-phosphate => D-Fructose 1,6-bisphosphate. ATP + D-Fructose 6-phosphate <=> ADP + D-Fructose 1,6-bisphosphate (R00756, EC 2.7.1.11). Catalysed by ATP-dependent phosphofructokinase / diphosphate-dependent phosphofructokinase: NP064_07050.
(4) D-Fructose 1,6-bisphosphate <=> Glycerone phosphate + D-Glyceraldehyde 3-phosphate (R01068, EC 4.1.2.13). Catalysed by fructose-bisphosphate aldolase, class II: fbaA (NP064_00995).
(5) Glycerone phosphate <=> D-Glyceraldehyde 3-phosphate. D-Glyceraldehyde 3-phosphate <=> Glycerone phosphate (R01015, EC 5.3.1.1). Catalysed by triosephosphate isomerase (TIM): tpiA (NP064_07155).
(6) D-Glyceraldehyde 3-phosphate <=> 3-Phospho-D-glyceroyl phosphate. D-Glyceraldehyde 3-phosphate + Orthophosphate + NAD+ <=> 3-Phospho-D-glyceroyl phosphate + NADH + H+ (R01061, EC 1.2.1.12). Catalysed by glyceraldehyde 3-phosphate dehydrogenase (phosphorylating): gap (NP064_07145).
(7) 3-Phospho-D-glyceroyl phosphate <=> 3-Phospho-D-glycerate. ATP + 3-Phospho-D-glycerate <=> ADP + 3-Phospho-D-glyceroyl phosphate (R01512, EC 2.7.2.3). Catalysed by phosphoglycerate kinase: NP064_07150.
(8) 3-Phospho-D-glycerate <=> 2-Phospho-D-glycerate. 2-Phospho-D-glycerate <=> 3-Phospho-D-glycerate (R01518, EC 5.4.2.11). Catalysed by 2,3-bisphosphoglycerate-dependent phosphoglycerate mutase: NP064_02795.
(9) 2-Phospho-D-glycerate <=> Phosphoenolpyruvate. 2-Phospho-D-glycerate <=> Phosphoenolpyruvate + H2O (R00658, EC 4.2.1.11). Catalysed by enolase 1/2/3: eno (NP064_04080).
(10) Phosphoenolpyruvate => Pyruvate. ATP + Pyruvate <=> ADP + Phosphoenolpyruvate (R00200, EC 2.7.1.40). Catalysed by pyruvate kinase: pyk (NP064_06790).

[Pyruvate oxidation, pyruvate => acetyl-CoA (module M00307, complete in this genome)]
(1) Pyruvate + Thiamin diphosphate => 2-(alpha-Hydroxyethyl)thiamine diphosphate. Pyruvate + Thiamin diphosphate <=> 2-(alpha-Hydroxyethyl)thiamine diphosphate + CO2 (R00014, EC 1.2.4.1). Catalysed by pyruvate dehydrogenase E1 component: aceE (NP064_06190).
(2) 2-(alpha-Hydroxyethyl)thiamine diphosphate + Enzyme N6-(lipoyl)lysine <=> [Dihydrolipoyllysine-residue acetyltransferase] S-acetyldihydrolipoyllysine + Thiamin diphosphate (R03270, EC 1.2.4.1). Catalysed by pyruvate dehydrogenase E1 component: aceE.
(3) [Dihydrolipoyllysine-residue acetyltransferase] S-acetyldihydrolipoyllysine <=> Acetyl-CoA + Enzyme N6-(dihydrolipoyl)lysine. Acetyl-CoA + Enzyme N6-(dihydrolipoyl)lysine <=> CoA + [Dihydrolipoyllysine-residue acetyltransferase] S-acetyldihydrolipoyllysine (R02569, EC 2.3.1.12). Catalysed by pyruvate dehydrogenase E2 component (dihydrolipoyllysine-residue acetyltransferase): sucB (NP064_06540).
  Alternative to steps 1-3: Pyruvate => Acetyl-CoA. Pyruvate + CoA + NAD+ <=> Acetyl-CoA + CO2 + NADH + H+ (R00209, EC 1.2.1.104). Catalysed by pyruvate dehydrogenase E1 component: aceE; dihydrolipoyl dehydrogenase: lpdA (NP064_06545); pyruvate dehydrogenase E2 component (dihydrolipoyllysine-residue acetyltransferase): sucB.
(4) Enzyme N6-(dihydrolipoyl)lysine <=> Enzyme N6-(lipoyl)lysine. Enzyme N6-(dihydrolipoyl)lysine + NAD+ <=> Enzyme N6-(lipoyl)lysine + NADH + H+ (R07618, EC 1.8.1.4). Catalysed by dihydrolipoyl dehydrogenase: lpdA.

[Gluconeogenesis, oxaloacetate => fructose-6P (module M00003, partly present)]
(1) Oxaloacetate => Phosphoenolpyruvate. GTP + Oxaloacetate <=> GDP + Phosphoenolpyruvate + CO2 (R00431, EC 4.1.1.32). Catalysed by phosphoenolpyruvate carboxykinase (GTP): NP064_01100. Alternatively: ITP + Oxaloacetate <=> IDP + Phosphoenolpyruvate + CO2 (R00726, EC 4.1.1.32). Catalysed by phosphoenolpyruvate carboxykinase (GTP): NP064_01100.
(2) Phosphoenolpyruvate <=> 2-Phospho-D-glycerate. Reaction R00658 (eno), as in step 9 of module M00001.
(3) 2-Phospho-D-glycerate <=> 3-Phospho-D-glycerate. Reaction R01518 (NP064_02795), as in step 8 of module M00001.
(4) 3-Phospho-D-glycerate <=> 3-Phospho-D-glyceroyl phosphate. Reaction R01512 (NP064_07150), as in step 7 of module M00001.
(5) 3-Phospho-D-glyceroyl phosphate <=> D-Glyceraldehyde 3-phosphate. Reaction R01061 (gap), as in step 6 of module M00001.
(6) D-Glyceraldehyde 3-phosphate <=> Glycerone phosphate. Reaction R01015 (tpiA), as in step 5 of module M00001.
(7) Glycerone phosphate + D-Glyceraldehyde 3-phosphate <=> D-Fructose 1,6-bisphosphate. Reaction R01068 (fbaA), as in step 4 of module M00001.
(8) D-Fructose 1,6-bisphosphate => D-Fructose 6-phosphate. Reaction R00762. No gene is listed for this step.

[Further reactions]
  alpha-D-Glucose <=> beta-D-Glucose (R01602, EC 5.1.3.3). Catalysed by aldose 1-epimerase: NP064_11600, NP064_15520.
  beta-D-Glucose => beta-D-Glucose 6-phosphate. ATP + beta-D-Glucose <=> ADP + beta-D-Glucose 6-phosphate (R01600, EC 2.7.1.2). Catalysed by glucokinase: NP064_08875, NP064_11040.
  beta-D-Glucose => beta-D-Glucose 6-phosphate. Polyphosphate + beta-D-Glucose <=> Polyphosphate + beta-D-Glucose 6-phosphate (R02187, EC 2.7.1.63). Catalysed by polyphosphate glucokinase: NP064_06275, NP064_13525.
  alpha-D-Glucose 6-phosphate <=> beta-D-Glucose 6-phosphate (R02739, EC 5.3.1.9). Catalysed by glucose-6-phosphate isomerase: pgi.
  alpha-D-Glucose 6-phosphate <=> beta-D-Fructose 6-phosphate (R02740, EC 5.3.1.9). Catalysed by glucose-6-phosphate isomerase: pgi.
  D-Fructose 6-phosphate <=> D-Fructose 1,6-bisphosphate. Diphosphate + D-Fructose 6-phosphate <=> Orthophosphate + D-Fructose 1,6-bisphosphate (R00764, EC 2.7.1.90). Catalysed by diphosphate-dependent phosphofructokinase: NP064_08860; ATP-dependent phosphofructokinase / diphosphate-dependent phosphofructokinase: NP064_07050.
  Acetate => Acetyl-CoA. ATP + Acetate + CoA <=> AMP + Diphosphate + Acetyl-CoA (R00235, EC 6.2.1.1). Catalysed by acetyl-CoA synthetase: acs (NP064_10735), acs (NP064_14465).
  (S)-Lactate <=> Pyruvate. (S)-Lactate + NAD+ <=> Pyruvate + NADH + H+ (R00703, EC 1.1.1.27). Catalysed by L-lactate dehydrogenase: NP064_09935.
  Ethanol <=> Acetaldehyde. Ethanol + NAD+ <=> Acetaldehyde + NADH + H+ (R00754, EC 1.1.1.1). Catalysed by acetaldehyde dehydrogenase / alcohol dehydrogenase: adhE (NP064_04700); alcohol dehydrogenase, propanol-preferring: NP064_01155, NP064_08475.
  D-Glucose 1-phosphate <=> alpha-D-Glucose 6-phosphate (R00959, EC 5.4.2.2). Catalysed by phosphoglucomutase: pgm (NP064_00715).
  D-Glucose => alpha-D-Glucose 6-phosphate. Protein N(pi)-phospho-L-histidine + D-Glucose <=> Protein histidine + alpha-D-Glucose 6-phosphate (R02738, EC 2.7.1.199). Catalysed by sugar PTS system EIIA component: NP064_05375.
  Salicin => Salicin 6-phosphate. Protein N(pi)-phospho-L-histidine + Salicin <=> Protein histidine + Salicin 6-phosphate (R04394, EC 2.7.1.-). Catalysed by sugar PTS system EIIA component: NP064_05375.
  Arbutin => Arbutin 6-phosphate. Protein N(pi)-phospho-L-histidine + Arbutin <=> Protein histidine + Arbutin 6-phosphate (R05132, EC 2.7.1.-). Catalysed by sugar PTS system EIIA component: NP064_05375.

[Modules complete in this genome]
  Glycolysis, core module involving three-carbon compounds (M00002)
  Glycolysis (Embden-Meyerhof pathway), glucose => pyruvate (M00001)
  Pyruvate oxidation, pyruvate => acetyl-CoA (M00307)
